Klebsiella_quasipneumoniae_IF2SW_P1 (RamanLab/Metabolic-Modelling-of-the-ISS-Microbiome): Glycerophospholipid metabolism
Organism: Klebsiella quasipneumoniae
6 reactions.
The model file names no subsystems; reactions are grouped by the subsystem or pathway that their identifiers have in BiGG, VMH, KEGG or MetaCyc, so a group may be only a fragment of its pathway.

1. sn-Glycero-3-phosphoethanolamine glycerophosphohydrolase, EC 3.1.4.2, 3.1.4.46
   Glycerol-3-phosphate + H+ + Aminoethanol => H2O + Glycerophosphoethanolamine  (cytosol)
   Rhea 29322; KEGG R01470; MetaNetX MNXR100411, MNXR141883

2. Lysophospholipase L2 (2-acylglycerophosphoethanolamine, n-C18:0), EC 3.1.1.5
   Glycerophosphoethanolamine + H+ + ocdca => 2-Acyl-sn-glycero-3-phosphoethanolamine (n-C18:0) + H2O  (cytosol)
   MetaNetX MNXR142329

3. Phospholipase A1 (phosphatidylethanolamine, n-C18:0) (periplasm), EC 3.1.1.32
   H+ + ocdca + 2-Acyl-sn-glycero-3-phosphoethanolamine (n-C18:0) => H2O + phosphatidylethanolamine dioctadecanoyl  (cytosol)
   MetaNetX MNXR102979

4. Glycerophosphodiester phosphodiesterase (Glycerophosphoglycerol), EC 3.1.4.46
   Glycerol + H+ + Glycerol-3-phosphate => Glycerophosphoglycerol + H2O  (cytosol)
   Rhea 29908; MetaNetX MNXR100413

5. Lysophospholipase L1 (2-acylglycerophosphoglycerol, n-C18:0) (periplasm), EC 3.1.1.5
   Glycerophosphoglycerol + H+ + ocdca => H2O + 1-Acyl-sn-glycero-3-phosphoglycerol octadecanoyl  (cytosol)
   MetaNetX MNXR135859

6. Phospholipase A2 (phosphatidylglycerol, n-C18:0) (periplasm), EC 3.1.1.4
   1-Acyl-sn-glycero-3-phosphoglycerol octadecanoyl + ocdca + H+ => Phosphatidylglycerol dioctadecanoyl + H2O  (cytosol)
   MetaNetX MNXR135977